Ubiquitin mediated proteolysis - Kwoniella mangroviensis
KEGG pathway kmg04120
Organism: Kwoniella mangroviensis (Eukaryotes > Fungi > Basidiomycetes > Tremellomycetes)
Derived from the reference map by orthology, which does not show that the pathway is active here.
Class: Genetic Information Processing > Folding, sorting and degradation

Protein ubiquitination plays an important role in eukaryotic cellular processes. It mainly functions as a signal for 26S proteasome dependent protein degradation. The addition of ubiquitin to proteins being degraded is performed by a reaction cascade consisting of three enzymes, named E1 (ubiquitin activating enzyme), E2 (ubiquitin conjugating enzyme), and E3 (ubiquitin ligase). Each E3 has specificity to its substrate, or proteins to be targeted by ubiquitination. Many E3s are discovered in eukaryotes and they are classified into four types: HECT type, U-box type, single RING-finger type, and multi-subunit RING-finger type. Multi-subunit RING-finger E3s are exemplified by cullin-Rbx E3s and APC/C. They consist of a RING-finger-containing subunit (RBX1 or RBX2) that functions to bind E2s, a scaffold-like cullin molecule, adaptor proteins, and a target recognizing subunit that binds substrates.

Genes:
  I203_104060 (30166177): ubiquitin-large subunit ribosomal protein L40e [K02927]
  I203_102212 (30163222): ubiquitin-small subunit ribosomal protein S27Ae [K02977]
  I203_100543 (30166930): S-phase kinase-associated protein 1 [K03094]
  I203_104288 (30160580): ubiquitin-activating enzyme E1 [K03178; EC 6.2.1.45]
  I203_101704 (30167083): cullin 1 [K03347]
  I203_104534 (30160334): anaphase-promoting complex subunit 1 [K03348]
  I203_105294 (30160925): anaphase-promoting complex subunit 2 [K03349]
  I203_104097 (30166216): anaphase-promoting complex subunit 3 [K03350]
  I203_103352 (30165871): anaphase-promoting complex subunit 4 [K03351]
  I203_101196 (30162644): anaphase-promoting complex subunit 5 [K03352]
  I203_104692 (30160175): anaphase-promoting complex subunit 6 [K03353]
  I203_106312 (30167404): anaphase-promoting complex subunit 8 [K03355]
  I203_105130 (30160767): anaphase-promoting complex subunit 10 [K03357]
  I203_105606 (30161233): anaphase-promoting complex subunit 11 [K03358]
  I203_105800 (30161425): F-box and leucine-rich repeat protein GRR1 [K03360]
  I203_105684 (30161309): F-box and WD-40 domain protein CDC4 [K03361]
  I203_100589 (30166976): F-box and WD-40 domain protein CDC4 [K03361]
  I203_101755 (30167135): F-box and WD-40 domain protein 1/11 [K03362]
  I203_103598 (30164118): cell division cycle 20, cofactor of APC complex [K03363]
  I203_103140 (30167300): cell division cycle 20-like protein 1, cofactor of APC complex [K03364]
  I203_108193 (30164900): E3 ubiquitin-protein ligase RBX1 [K03868; EC 2.3.2.32]
  I203_103155 (30167285): cullin 3 [K03869]
  I203_104216 (30160651): elongin-C [K03872]
  I203_104468 (30160401): ubiquitin-conjugating enzyme E2 G2 [K04555; EC 2.3.2.23]
  I203_101539 (30165404): ubiquitin-conjugating enzyme (huntingtin interacting protein 2) [K04649; EC 2.3.2.23]
  I203_106809 (30168280): E3 SUMO-protein ligase PIAS1 [K04706; EC 2.3.2.-]
  I203_105197 (30160829): ubiquitin-conjugating enzyme E2 D [K06689; EC 2.3.2.23]
  I203_105727 (30161352): ubiquitin B/C [K08770]
  I203_100080 (30167771): F-box and WD-40 domain protein MET30 [K10259]
  I203_100802 (30166478): ubiquitin-conjugating enzyme E2 A [K10573; EC 2.3.2.23]
  I203_107769 (30168155): ubiquitin-conjugating enzyme E2 G1 [K10575; EC 2.3.2.23]
  I203_107219 (30161780): ubiquitin-conjugating enzyme E2 H [K10576; EC 2.3.2.23]
  I203_103415 (30165934): ubiquitin-conjugating enzyme E2 I [K10577]
  I203_104492 (30160378): ubiquitin-conjugating enzyme E2 J1 [K10578; EC 2.3.2.23]
  I203_107201 (30161762): ubiquitin-conjugating enzyme E2 M [K10579; EC 2.3.2.34]
  I203_104577 (30160291): ubiquitin-conjugating enzyme E2 N [K10580; EC 2.3.2.23]
  I203_102033 (30163042): ubiquitin-conjugating enzyme E2 S [K10583; EC 2.3.2.23]
  I203_107175 (30161735): ubiquitin-protein ligase E3 C [K10589; EC 2.3.2.26]
  I203_102084 (30163092): E3 ubiquitin-protein ligase TRIP12 [K10590; EC 2.3.2.26]
  I203_106285 (30164571): E3 ubiquitin-protein ligase NEDD4 [K10591; EC 2.3.2.26]
  I203_103276 (30165797): E3 ubiquitin-protein ligase HUWE1 [K10592; EC 2.3.2.26]
  I203_107281 (30161841): peptidyl-prolyl cis-trans isomerase-like 2 [K10598; EC 5.2.1.8]
  I203_106575 (30166741): pre-mRNA-processing factor 19 [K10599; EC 2.3.2.27]
  I203_101055 (30162504): E3 ubiquitin-protein ligase synoviolin [K10601; EC 2.3.2.27]
  I203_103202 (30167238): cullin 4 [K10609]
  I203_102871 (30163658): DNA damage-binding protein 1 [K10610]
  I203_101862 (30162871): ubiquitin-like 1-activating enzyme E1 A [K10684; EC 6.2.1.45]
  I203_100118 (30167733): ubiquitin-like 1-activating enzyme E1 B [K10685; EC 6.2.1.45]
  I203_100261 (30165680): NEDD8-activating enzyme E1 [K10686; EC 6.2.1.64]
  I203_104675 (30160192): ubiquitin-conjugating enzyme E2 W [K10688; EC 2.3.2.23, 2.3.2.25]
